Organism: Segatella salivae DSM 15606. Proteins placed by automatic annotation (unreviewed entries).

Sub-pathway: lipid IV(A) from (3R)-3-hydroxytetradecanoyl-[acyl-carrier-protein] and UDP-N-acetyl-alpha-D-glucosamine
Step 2 of 6: UDP-3-O-acyl-N-acetylglucosamine deacetylase (EC 3.5.1.108); 3-hydroxyacyl-[acyl-carrier-protein] dehydratase (EC 4.2.1.59). Genes: fabZ (HMPREF9420_0479, E6MLW2)
  a UDP-3-O-[(3R)-3-hydroxyacyl]-N-acetyl-alpha-D-glucosamine + H2O = a UDP-3-O-[(3R)-3-hydroxyacyl]-alpha-D-glucosamine + acetate [RHEA:67816]
  a (3R)-hydroxyacyl-[ACP] = a (2E)-enoyl-[ACP] + H2O [RHEA:13097]
Step 6 of 6: tetraacyldisaccharide 4'-kinase (EC 2.7.1.130). Genes: lpxK (HMPREF9420_0822, E6MMV4)
  a lipid A disaccharide + ATP = a lipid IVA + ADP + H(+) [RHEA:67840]

Pathway: lipid IV(A) biosynthesis (glycolipid biosynthesis) in Segatella salivae DSM 15606.
